Norepinephrine Neurological (SMP0130948, PW132616)

Organism: Rattus norvegicus
Category: Metabolite Pathway / Physiological
Propagated by homology from PW123496

Description
Norepinephrine (NE), also called noradrenaline (NA) or noradrenalin, is an organic chemical in the catecholamine family that functions in the brain and body as both a hormone and neurotransmitter. The name "noradrenaline" (from Latin ad, "near", and ren, "kidney") is more commonly used in the United Kingdom, whereas "norepinephrine" (from Ancient Greek ἐπῐ́ (epí), "upon", and νεφρός (nephrós), "kidney") is usually preferred in the United States. "Norepinephrine" is also the international nonproprietary name given to the drug. Regardless of which name is used for the substance itself, parts of the body that produce or are affected by it are referred to as noradrenergic. The general function of norepinephrine is to mobilize the brain and body for action. Norepinephrine release is lowest during sleep, rises during wakefulness, and reaches much higher levels during situations of stress or danger, in the so-called fight-or-flight response. In the brain, norepinephrine increases arousal and alertness, promotes vigilance, enhances formation and retrieval of memory, and focuses attention; it also increases restlessness and anxiety. In the rest of the body, norepinephrine increases heart rate and blood pressure, triggers the release of glucose from energy stores, increases blood flow to skeletal muscle, reduces blood flow to the gastrointestinal system, and inhibits voiding of the bladder and gastrointestinal motility. In the brain, noradrenaline is produced in nuclei that are small yet exert powerful effects on other brain areas. The most important of these nuclei is the locus coeruleus, located in the pons. Outside the brain, norepinephrine is used as a neurotransmitter by sympathetic ganglia located near the spinal cord or in the abdomen, as well as Merkel cells located in the skin. It is also released directly into the bloodstream by the adrenal glands. Regardless of how and where it is released, norepinephrine acts on target cells by binding to and activating adrenergic receptors located on the cell surface. Norepinephrine is a catecholamine and a phenethylamine. Its structure differs from that of epinephrine only in that epinephrine has a methyl group attached to its nitrogen, whereas the methyl group is replaced by a hydrogen atom in norepinephrine. Norepinephrine is synthesized from the amino acid tyrosine by a series of enzymatic steps in the adrenal medulla and postganglionic neurons of the sympathetic nervous system. While the conversion of tyrosine to dopamine occurs predominantly in the cytoplasm, the conversion of dopamine to norepinephrine by dopamine β-monooxygenase occurs predominantly inside neurotransmitter vesicles. In mammals, norepinephrine is rapidly degraded to various metabolites. The initial step in the breakdown can be catalyzed by either of the enzymes monoamine oxidase (mainly monoamine oxidase A) or COMT. From there, the breakdown can proceed by a variety of pathways. The principal end products are either Vanillylmandelic acid or a conjugated form of MHPG, both of which are thought to be biologically inactive and are excreted in the urine.[13]

Proteins
Voltage-dependent calcium channel subunit alpha-2/delta-2 (Cacna2d2, Q8CFG6); Dopamine beta-hydroxylase (Dbh, Q05754); Aromatic-L-amino-acid decarboxylase (Ddc, Q6LEG4); Tyrosine 3-monooxygenase (Th, P04177)

Compounds and other labels in the diagram
Ascorbic acid; Calcium; Carbon dioxide; Copper; Dehydroascorbic acid; Dopamine; L-Dopa; L-Tyrosine; Norepinephrine; Oxygen; Pyridoxal 5'-phosphate; Pyrroloquinoline quinone; Water

Reactions among these elements
1. L-Tyrosine => L-Dopa; catalysed by Tyrosine 3-monooxygenase
2. L-Dopa => Dopamine + Carbon dioxide; catalysed by Aromatic-L-amino-acid decarboxylase
3. Dopamine + Ascorbic acid + Oxygen => Norepinephrine + Dehydroascorbic acid + Water; catalysed by Dopamine beta-hydroxylase (Dbh)

References
PMID 1127537, PMID 2325165, PMID 11418593, PMID 2813383, PMID 15489334, PMID 1465439